Organism: Clytia hemisphaerica. Proteins placed by automatic annotation (unreviewed entries).

Sub-pathway: protoheme from protoporphyrin-IX
Step 1 of 1: protoporphyrin ferrochelatase (EC 4.98.1.1). Genes: CLYHEMG014396 (A0A7M5WWR5)
  heme b + 2 H(+) = protoporphyrin IX + Fe(2+) [RHEA:22584]

Pathway: protoheme biosynthesis (porphyrin-containing compound metabolism) in Clytia hemisphaerica.
